# Protein modification > lipidation > Glycophosphatidylinositol (GPI)-anchor addition

Organism: Ostreococcus lucimarinus
Source: MapMan bin assignment (Mercator4 X4, Ensembl Plants 39)

Protein modification > lipidation > Glycophosphatidylinositol (GPI)-anchor addition > GPI pre-assembly (10):
- OSTLU_28234 (predicted protein)
- OSTLU_34729 (predicted protein)
- OSTLU_37402 (hypothetical protein)
- OSTLU_40166 (predicted protein)
- OSTLU_49124 (predicted protein)
- OSTLU_51391 (hypothetical protein)
- OSTLU_87441 (hypothetical protein)
- OSTLU_92291 (predicted protein)
- OSTLU_93333 (predicted protein)
- OSTLU_93396 (predicted protein)

Protein modification > lipidation > Glycophosphatidylinositol (GPI)-anchor addition > GPI transamidase complex (5):
OSTLU_28873, OSTLU_31299, OSTLU_31718, OSTLU_5025, OSTLU_88181

Identifier: 18.7.4
Parent bin: Protein modification > lipidation
Child terms with annotated genes: Protein modification > lipidation > Glycophosphatidylinositol (GPI)-anchor addition > GPI pre-assembly (10); Protein modification > lipidation > Glycophosphatidylinositol (GPI)-anchor addition > GPI transamidase complex (5)
